DTDP-L-rhamnose biosynthesis in Christiangramia flava JLT2011

Class: Carbohydrate biosynthesis. Proteins placed by automatic annotation (unreviewed entries).

Member: dTDP-4-dehydrorhamnose 3,5-epimerase (EC 5.1.3.13). Genes: GRFL_1361 (A0A1L7I4Q1)
  dTDP-4-dehydro-6-deoxy-alpha-D-glucose = dTDP-4-dehydro-beta-L-rhamnose [RHEA:16969]
Member: dTDP-4-dehydrorhamnose reductase (EC 1.1.1.133). Genes: GRFL_1360 (A0A1L7I4F1), GRFL_3187 (A0A1L7I8H4)
  dTDP-beta-L-rhamnose + NADP(+) = dTDP-4-dehydro-beta-L-rhamnose + NADPH + H(+) [RHEA:21796]
